USP40: predicted functional interactions
Reactome functional interaction network. Organism: Homo sapiens.

USP40 has a predicted functional interaction (classifier score) with HINT1 (0.91), USP24 (0.94), USP25 (0.89), USP34 (0.90), USP42 (0.94), USP45 (0.89), ZRANB1 (0.89).